Pathway: Arginine biosynthesis - Chitinirhabdus sediminis
KEGG pathway cses00220
Organism: Chitinirhabdus sediminis (Prokaryotes > Bacteria > Betaproteobacteria > Chitinirhabdus)
Genes are placed on KEGG's reference pathway by orthology. The organism may not use every step.
Only part of this genome's gene assignments is listed here.
Class: Metabolism > Amino acid metabolism

## Reactions
* N-Acetyl-L-glutamate => N-Acetyl-L-glutamate 5-phosphate. ATP + N-Acetyl-L-glutamate <=> ADP + N-Acetyl-L-glutamate 5-phosphate (R02649, EC 2.7.2.8). Catalysed by acetylglutamate kinase: argB (ACTSKR_03375).
* L-Glutamine => Carbamoyl phosphate. 2 ATP + L-Glutamine + HCO3- + H2O <=> 2 ADP + Orthophosphate + L-Glutamate + Carbamoyl phosphate (R00575, EC 6.3.5.5). Catalysed by carbamoyl-phosphate synthase large subunit: carB (ACTSKR_14345).
* L-Glutamine => Ammonia. L-Glutamine + H2O <=> L-Glutamate + Ammonia (R00256, EC 6.3.5.5). Catalysed by carbamoyl-phosphate synthase large subunit: carB.
